Organism: Myroides phaeus. Proteins placed by automatic annotation (unreviewed entries).

Sub-pathway: heme O from protoheme
Step 1 of 1: heme o synthase (EC 2.5.1.141). Genes: ctaB (SAMN05421818_10339, A0A1G8BZ19)
  heme b + (2E,6E)-farnesyl diphosphate + H2O = Fe(II)-heme o + diphosphate [RHEA:28070]

Pathway: heme O biosynthesis (porphyrin-containing compound metabolism) in Myroides phaeus.
